One subsystem of AGORA2 Providencia stuartii MRSN 2154, a genome-scale metabolic model of Providencia stuartii MRSN 2154, version 2.01: 17 reactions and 27 genes.
Reactions are grouped by the subsystem they have in other AGORA2 strains.

1. alpha-amino acid:NADP+ oxidoreductase (deaminating)
   alpha-Amino acid + H2O + NADP+ <-> 2-Oxocarboxylate + NADPH + Ammonium  (cytoplasm)
   Genes: VQ573_RS05225

2. 2-Oxo-acid carboxy-lyase
   2-Oxocarboxylate + H+ <-> Aldehyde + CO2  (cytoplasm)
   Genes: S70_RS05350 or S70_RS19505

3. primary_alcohol:NAD+ oxidoreductase
   Primary alcohol + NAD+ <-> Aldehyde + H+ + NADH  (cytoplasm)
   Genes: S70_RS00630 or VQ573_RS01715

4. ADP:alpha-D-aldose-1-phosphate adenylyltransferase
   ADP + beta-L-Aldose 1-phosphate <-> ADP-aldose + phosphate  (cytoplasm)
   Genes: cysN

5. Amide hydrolase
   Amide + H2O <-> R total + Ammonium  (cytoplasm)
   Genes: argE or S70_RS10965 or VQ573_RS06050 or S70_RS03985

6. cyclic 2,3-diphosphoglycerate synthase
   2,3-bisphosphonato-D-glycerate(5-) + ATP + H+ <-> ADP + Cyclic 2,3-bisphospho-D-glycerate + phosphate  (cytoplasm)
   Genes: S70_RS05460 or ispF

7. D-Glyceraldehyde 3-phosphate phosphatase
   L-arginine + Glyceraldehyde 3-phosphate <-> H+ + L-N2-(2-Carboxyethyl)arginine + phosphate  (cytoplasm)
   Genes: S70_RS13835 or murA

8. Carboxylic Acid Dissociation, EC 4.2.1.1
   CO2 + H2O <-> H+ + Bicarbonate  (cytoplasm)
   Genes: can or S70_RS05055

9. Peptidylproline Cis-Trans-Isomerase, EC 5.2.1.8
   Peptidylproline-(Omega=0) <-> Peptidylproline-(Omega=180)  (cytoplasm)
   Genes: ppiD or slyD

10. Aminoacyl-tRNA Aminoacylhydrolase, EC 3.1.1.29
   N-Substituted-Aminoacyl-tRNA + H2O -> N-Substituted-Amino-Acid + tRNA  (cytoplasm)
   Genes: S70_RS11615

11. alcohol:NAD+ oxidoreductase
   2-Hydroxymethylnaphthalene + NAD+ <-> 2-Naphthaldehyde + H+ + NADH  (cytoplasm)
   Genes: VQ573_RS01715 or S70_RS00630

12. alcohol:NAD+ oxidoreductase
   1-Hydroxymethylnaphthalene + NAD+ <-> 1-Naphthaldehyde + H+ + NADH  (cytoplasm)
   Genes: VQ573_RS01715 or S70_RS00630

13. NAD+:peptide-diphthamide N-(ADP-D-ribosyl)transferase
   NAD+ + Peptide diphthamide <-> H+ + Nicotinamide + Peptide N-(ADP-D-ribosyl)diphthamide  (cytoplasm)
   Genes: deoA or S70_RS07255

14. [Acetyl-CoA carboxylase] phosphate phosphohydrolase
   [Acetyl-CoA carboxylase] phosphate + H2O <-> [Acetyl-CoA carboxylase] + H+ + phosphate  (cytoplasm)
   Genes: VQ573_RS19965 or VQ573_RS17625

15. Peroxidase (Multiple Substrates), EC 1.11.1.21, 1.11.1.6, 1.11.1.7
   Hydrogen peroxide + methanol -> formaldehyde + 2 H2O  (cytoplasm)
   Genes: VQ573_RS07850 or S70_RS02235 or efeB

16. Secondary_alcohol:NAD+ oxidoreductase
   Secondary alcohol + NAD+ <-> H+ + Ketone + NADH  (cytoplasm)
   Genes: VQ573_RS01715 or S70_RS00630

17. S-Adenosyl-L-methionine:tRNA (guanine-N1-)-methyltransferase
   tRNA-Guanine + S-Adenosyl-L-methionine <-> S-Adenosyl-L-homocysteine + 4 H+ + tRNA containing N1-methylguanine  (cytoplasm)
   Genes: WP_050979640.1

Subsystem: Miscellaneous